# Protein homeostasis > ubiquitin-proteasome system > ubiquitin-fold protein conjugation > Cullin-based ubiquitylation complexes > SKP1-CUL1-FBX (SCF) E3 ubiquitin ligase complexes > target protein binding component SKP1/ASK1

Organism: Tripterygium wilfordii
Source: MapMan bin assignment (PLAZA 5.0)

Genes assigned to this bin (22):
TWI09G0301, TWI09G0972, TWI12G1390, TWI14G1018, TWI15G0134, TWI34G0187, TWI34G0862, TWI36G1356, TWI38G0451, TWI38G0506, TWI38G0575, TWI38G1049, TWI38G1140, TWI38G1450, TWI38G1537, TWI53G1109, TWI56G1333, TWI59G0468, TWI63G0854, TWI74G1233, TWI75G1698, TWI79G1659

Identifier: 19.2.2.8.1.2
Parent bin: Protein homeostasis > ubiquitin-proteasome system > ubiquitin-fold protein conjugation > Cullin-based ubiquitylation complexes > SKP1-CUL1-FBX (SCF) E3 ubiquitin ligase complexes
